Target: Abitram
Organism: Mus musculus (translated from human by orthology)
Evidence: text mining, prediction, high-throughput screens or automatic expansion of pathway diagrams; not curated as such by hand
Identifier: Q80ZQ9
Protein name: Protein Abitram

Text-mined or predicted regulation:
- Transcription factors without a cited paper, each regulates transcription of Abitram: Prdm14 [PAZAR, DoRothEA confidence D]; Zbtb11 [ReMap, DoRothEA confidence D]